L-cysteine biosynthesis in Methylovirgula ligni

Class: Amino-acid biosynthesis. Proteins placed by automatic annotation (unreviewed entries).

Sub-pathway: L-cysteine from L-serine
Step 1 of 2: serine O-acetyltransferase (EC 2.3.1.30). Genes: DES32_3103 (A0A3D9YMI8), DES32_2212 (A0A3D9YU89)
  L-serine + acetyl-CoA = O-acetyl-L-serine + CoA [RHEA:24560]
